Organism: Glonium stellatum. Proteins placed by automatic annotation (unreviewed entries).

Sub-pathway: N-acetyl-alpha-D-glucosamine 1-phosphate from alpha-D-glucosamine 6-phosphate (route I)
Step 1 of 2: glucosamine-phosphate N-acetyltransferase (EC 2.3.1.4). Genes: AOQ84DRAFT_388909 (A0A8E2F0J9), AOQ84DRAFT_220671 (A0A8E2F2U7)
  D-glucosamine 6-phosphate + acetyl-CoA = N-acetyl-D-glucosamine 6-phosphate + CoA + H(+) [RHEA:10292]
Step 2 of 2: phosphoacetylglucosamine mutase (EC 5.4.2.3). Genes: AOQ84DRAFT_15326 (A0A8E2F354)
  N-acetyl-alpha-D-glucosamine 1-phosphate = N-acetyl-D-glucosamine 6-phosphate [RHEA:23804]

Sub-pathway: alpha-D-glucosamine 6-phosphate from D-fructose 6-phosphate
Step 1 of 1: glutamine--fructose-6-phosphate transaminase (isomerizing) (EC 2.6.1.16). Genes: AOQ84DRAFT_351089 (A0A8E2FEN6)
  D-fructose 6-phosphate + L-glutamine = D-glucosamine 6-phosphate + L-glutamate [RHEA:13237]

Not placed at a step:
Other members. Genes: AOQ84DRAFT_439506 (A0A8E2JT47)

Pathway: UDP-N-acetyl-alpha-D-glucosamine biosynthesis (nucleotide-sugar biosynthesis) in Glonium stellatum.
